Organism: Alternaria burnsii. Proteins placed by automatic annotation (unreviewed entries).

Sub-pathway: (R)-mevalonate from acetyl-CoA
Step 3 of 3: hydroxymethylglutaryl-CoA reductase (NADPH) (EC 1.1.1.34). Genes: GT037_007615 (A0A8H7B3X1)
  (R)-mevalonate + 2 NADP(+) + CoA = (3S)-3-hydroxy-3-methylglutaryl-CoA + 2 NADPH + 2 H(+) [RHEA:15989]

Pathway: (R)-mevalonate biosynthesis (metabolic intermediate biosynthesis) in Alternaria burnsii.
